Organism: Brassica oleracea
Source: MapMan bin assignment (PLAZA 5.0)

Genes assigned to this bin (3):
- BolC9t57166H
- BolC4t27128H
- BolC2t08005H

MapMan bin: Protein homeostasis > proteolysis > metallopeptidase activities > FtsH endopeptidase activities > FtsH mitochondrial protease complexes > component FtsH4/11
Identifier: 19.4.5.8.1.1
Parent bin: Protein homeostasis > proteolysis > metallopeptidase activities > FtsH endopeptidase activities > FtsH mitochondrial protease complexes
